Organism: Candidatus Phytoplasma pruni. Proteins placed by automatic annotation (unreviewed entries).

Sub-pathway: NAD(+) from deamido-NAD(+) (L-Gln route)
Step 1 of 1: NAD(+) synthase (glutamine-hydrolyzing) (EC 6.3.5.1). Genes: HR065_03260 (A0A851HKY8)
  deamido-NAD(+) + L-glutamine + ATP + H2O = L-glutamate + AMP + diphosphate + NAD(+) + H(+) [RHEA:24384]

Pathway: NAD(+) biosynthesis (cofactor biosynthesis) in Candidatus Phytoplasma pruni.
